Protein homeostasis > proteolysis > cysteine-type peptidase activities > C50-class protease separase (AESP)
Elaeis guineensis, MapMan bin assignment (PLAZA 5.0)

Identifier: 19.4.1.6
Parent bin: Protein homeostasis > proteolysis > cysteine-type peptidase activities

Genes assigned to this bin (2):
- p5.00_sc00821_p0003
- p5.00_sc00821_p0004
